One subsystem of Worm-GEM, a genome-scale metabolic model of Caenorhabditis elegans, version 2.1.0: 42 reactions and 11 genes.

1. chondroitin sulfate A (GalNAc4S-GlcA) proteoglycan hydrolysis
   chondroitin sulfate A (GalNAc4S-GlcA) proteoglycan + H2O → [protein]-L-serine + chondroitin sulfate A (GalNAc4S-GlcA), free chain  (lysosome)

2. arylsulfatase B (chondroitin sulfate A (GalNAc4S-GlcA), free chain), EC 3.1.6.12
   chondroitin sulfate A (GalNAc4S-GlcA), free chain + H2O → chondroitin sulfate A (GalNAc4S-GlcA), degradation product 1 + H+ + sulfate  (lysosome)
   Genes: sul-3

3. beta-N-acetylhexosaminidase (chondroitin sulfate A), EC 3.2.1.52
   chondroitin sulfate A (GalNAc4S-GlcA), degradation product 1 + H2O → chondroitin sulfate A (GalNAc4S-GlcA), degradation product 2 + N-acetylgalactosamine  (lysosome)
   Genes: hex-1 or hex-2 or hex-3

4. beta-glucuronidase (chondroitin sulfate A), EC 3.2.1.31
   chondroitin sulfate A (GalNAc4S-GlcA), degradation product 2 + H2O → chondroitin sulfate A (GalNAc4S-GlcA), degradation product 3 + glucuronate  (lysosome)
   Genes: klo-1 or Y105E8B.9

5. arylsulfatase B (chondroitin sulfate A (GalNAc4S-GlcA), degradation product 3), EC 3.1.6.12
   chondroitin sulfate A (GalNAc4S-GlcA), degradation product 3 + H2O → chondroitin sulfate A (GalNAc4S-GlcA), degradation product 4 + H+ + sulfate  (lysosome)
   Genes: sul-3

6. hyaluronoglucosaminidase (chondroitin sulfate A), EC 3.2.1.35, 3.2.1.52
   chondroitin sulfate A (GalNAc4S-GlcA), degradation product 4 + H2O → chondroitin sulfate A (GalNAc4S-GlcA), degradation product 5 + N-acetylgalactosamine  (lysosome)
   Genes: hex-1 or chhy-1 or hex-2 or hex-3

7. chondroitin sulfate A (GalNAc4S-GlcA), degradation product 5 hydrolysis
   chondroitin sulfate A (GalNAc4S-GlcA), degradation product 5 + 4 H2O → D-xylose + 2 galactose + glucuronate + H+ + sulfate  (lysosome)

8. hyaluronoglucosaminidase (chondroitin sulfate A (GalNAc4S-GlcA), free chain), EC 3.2.1.35, 3.2.1.52
   chondroitin sulfate A (GalNAc4S-GlcA), free chain + 2 H2O → chondroitin sulfate A (GalNAc4S-GlcA), degradation product 2 + H+ + N-acetylgalactosamine + sulfate  (lysosome)
   Genes: hex-1 or chhy-1 or hex-2 or hex-3

9. chondroitin sulfate B - dermatan... hydrolysis
   chondroitin sulfate B - dermatan sulfate (IdoA2S-GalNAc4S) proteoglycan + H2O → [protein]-L-serine + chondroitin sulfate B - dermatan sulfate (IdoA2S-GalNAc4S), free chain  (lysosome)

10. arylsulfatase B, EC 3.1.6.12
   chondroitin sulfate B - dermatan sulfate (IdoA2S-GalNAc4S), free chain + H2O → chondroitin sulfate B - dermatan sulfate (IdoA2S-GalNAc4S), degradation product 1 + H+ + sulfate  (lysosome)
   Genes: sul-3

11. beta-N-acetylhexosaminidase, EC 3.2.1.52
   chondroitin sulfate B - dermatan sulfate (IdoA2S-GalNAc4S), degradation product 1 + H2O → chondroitin sulfate B - dermatan sulfate (IdoA2S-GalNAc4S), degradation product 2 + N-acetylgalactosamine  (lysosome)
   Genes: hex-1 or hex-2 or hex-3

12. hyaluronoglucosaminidase, EC 3.2.1.35, 3.2.1.52
   chondroitin sulfate B - dermatan sulfate (IdoA2S-GalNAc4S), free chain + 2 H2O → chondroitin sulfate B - dermatan sulfate (IdoA2S-GalNAc4S), degradation product 2 + H+ + N-acetylgalactosamine + sulfate  (lysosome)
   Genes: hex-1 or chhy-1 or hex-2 or hex-3

13. chondroitin sulfate C (GalNAc6S-GlcA) proteoglycan hydrolysis
   chondroitin sulfate C (GalNAc6S-GlcA) proteoglycan + H2O → [protein]-L-serine + chondroitin sulfate C (GalNAc6S-GlcA), free chain  (lysosome)

14. N-acetylgalactosamine-6-sulfatase (chondroitin sulfate C), EC 3.1.6.4, 3.2.1.18, 3.2.1.23, 3.4.16.5
   chondroitin sulfate C (GalNAc6S-GlcA), free chain + H2O → chondroitin sulfate C (GalNAc6S-GlcA), degradation product 1 + H+ + sulfate  (lysosome)
   Genes: (ctsa-1.1 or ctsa-1.2) and sul-2 and bgal-1

15. beta-N-acetylhexosaminidase (chondroitin sulfate C), EC 3.2.1.52
   chondroitin sulfate C (GalNAc6S-GlcA), degradation product 1 + H2O → chondroitin sulfate C (GalNAc6S-GlcA), degradation product 2 + N-acetylgalactosamine  (lysosome)
   Genes: hex-1 or hex-2 or hex-3

16. beta-glucuronidase (chondroitin sulfate C), EC 3.2.1.31
   chondroitin sulfate C (GalNAc6S-GlcA), degradation product 2 + H2O → chondroitin sulfate C (GalNAc6S-GlcA), degradation product 3 + glucuronate  (lysosome)
   Genes: klo-1 or Y105E8B.9

17. N-acetylgalactosamine-6-sulfatase (chondroitin sulfate C...), EC 3.1.6.4, 3.2.1.18, 3.2.1.23, 3.4.16.5
   chondroitin sulfate C (GalNAc6S-GlcA), degradation product 3 + H2O → chondroitin sulfate C (GalNAc6S-GlcA), degradation product 4 + H+ + sulfate  (lysosome)
   Genes: (ctsa-1.1 or ctsa-1.2) and sul-2 and bgal-1

18. beta-N-acetylhexosaminidase (chondroitin sulfate C), EC 3.2.1.52
   chondroitin sulfate C (GalNAc6S-GlcA), degradation product 4 + H2O → chondroitin sulfate C (GalNAc6S-GlcA), degradation product 5 + N-acetylgalactosamine  (lysosome)
   Genes: hex-1 or hex-2 or hex-3

19. chondroitin sulfate C (GalNAc6S-GlcA), degradation product 5 hydrolysis
   chondroitin sulfate C (GalNAc6S-GlcA), degradation product 5 + 4 H2O → D-xylose + 2 galactose + glucuronate + H+ + sulfate  (lysosome)

20. beta-N-acetylhexosaminidase (chondroitin sulfate C), EC 3.2.1.52
   chondroitin sulfate C (GalNAc6S-GlcA), degradation product 3 + 2 H2O → chondroitin sulfate C (GalNAc6S-GlcA), degradation product 5 + H+ + N-acetylgalactosamine + sulfate  (lysosome)
   Genes: hex-1 or hex-2 or hex-3

21. beta-N-acetylhexosaminidase (chondroitin sulfate C (GalNAc6S-GlcA), free chain), EC 3.2.1.52
   chondroitin sulfate C (GalNAc6S-GlcA), free chain + 2 H2O → chondroitin sulfate C (GalNAc6S-GlcA), degradation product 2 + H+ + N-acetylgalactosamine + sulfate  (lysosome)
   Genes: hex-1 or hex-2 or hex-3

22. chondroitin sulfate D (GlcNAc6S-GlcA2S) proteoglycan hydrolysis
   chondroitin sulfate D (GlcNAc6S-GlcA2S) proteoglycan + H2O → [protein]-L-serine + chondroitin sulfate D (GlcNAc6S-GlcA2S), free chain  (lysosome)

23. N-acetylgalactosamine-6-sulfatase (chondroitin sulfate D), EC 3.1.6.4, 3.2.1.18, 3.2.1.23, 3.4.16.5
   chondroitin sulfate D (GlcNAc6S-GlcA2S), free chain + H2O → chondroitin sulfate D (GlcNAc6S-GlcA2S), degradation product 1 + H+ + sulfate  (lysosome)
   Genes: (ctsa-1.1 or ctsa-1.2) and sul-2 and bgal-1

24. beta-N-acetylhexosaminidase (chondroitin sulfate D...), EC 3.2.1.52
   chondroitin sulfate D (GlcNAc6S-GlcA2S), degradation product 1 + H2O → chondroitin sulfate D (GlcNAc6S-GlcA2S), degradation product 2 + N-acetylgalactosamine  (lysosome)
   Genes: hex-1 or hex-2 or hex-3

25. chondroitin sulfate D (GlcNAc6S-GlcA2S), degradation product 2 hydrolysis
   chondroitin sulfate D (GlcNAc6S-GlcA2S), degradation product 2 + H2O → chondroitin sulfate D (GlcNAc6S-GlcA2S), degradation product 3 + H+ + sulfate  (lysosome)

26. beta-glucuronidase (chondroitin sulfate D), EC 3.2.1.31
   chondroitin sulfate D (GlcNAc6S-GlcA2S), degradation product 3 + H2O → chondroitin sulfate D (GlcNAc6S-GlcA2S), degradation product 4 + glucuronate  (lysosome)
   Genes: klo-1 or Y105E8B.9

27. N-acetylgalactosamine-6-sulfatase (chondroitin sulfate D...), EC 3.1.6.4, 3.2.1.18, 3.2.1.23, 3.4.16.5
   chondroitin sulfate D (GlcNAc6S-GlcA2S), degradation product 4 + H2O → chondroitin sulfate D (GlcNAc6S-GlcA2S), degradation product 5 + H+ + sulfate  (lysosome)
   Genes: (ctsa-1.1 or ctsa-1.2) and sul-2 and bgal-1

28. beta-N-acetylhexosaminidase (chondroitin sulfate D...), EC 3.2.1.52
   chondroitin sulfate D (GlcNAc6S-GlcA2S), degradation product 5 + H2O → chondroitin sulfate D (GlcNAc6S-GlcA2S), degradation product 6 + N-acetylgalactosamine  (lysosome)
   Genes: hex-1 or hex-2 or hex-3

29. chondroitin sulfate D (GlcNAc6S-GlcA2S), degradation product 6 hydrolysis
   chondroitin sulfate D (GlcNAc6S-GlcA2S), degradation product 6 + H2O → chondroitin sulfate C (GalNAc6S-GlcA), degradation product 5 + H+ + sulfate  (lysosome)

30. beta-N-acetylhexosaminidase (chondroitin sulfate D...), EC 3.2.1.52
   chondroitin sulfate D (GlcNAc6S-GlcA2S), degradation product 4 + 2 H2O → chondroitin sulfate D (GlcNAc6S-GlcA2S), degradation product 6 + H+ + N-acetylgalactosamine + sulfate  (lysosome)
   Genes: hex-1 or hex-2 or hex-3

31. beta-N-acetylhexosaminidase (chondroitin sulfate D), EC 3.2.1.52
   chondroitin sulfate D (GlcNAc6S-GlcA2S), free chain + 2 H2O → chondroitin sulfate D (GlcNAc6S-GlcA2S), degradation product 2 + H+ + N-acetylgalactosamine + sulfate  (lysosome)
   Genes: hex-1 or hex-2 or hex-3

32. chondroitin sulfate E (GalNAc4,6diS-GlcA) proteoglycan hydrolysis
   chondroitin sulfate E (GalNAc4,6diS-GlcA) proteoglycan + H2O → [protein]-L-serine + chondroitin sulfate E (GalNAc4,6diS-GlcA), free chain  (lysosome)

33. arylsulfatase B (chondroitin sulfate E (GalNAc4,6diS-GlcA), free chain), EC 3.1.6.12
   chondroitin sulfate E (GalNAc4,6diS-GlcA), free chain + H2O → chondroitin sulfate E (GalNAc4,6diS-GlcA), degradation product 1 + H+ + sulfate  (lysosome)
   Genes: sul-3

34. N-acetylgalactosamine-6-sulfatase (chondroitin sulfate E...), EC 3.1.6.4, 3.2.1.18, 3.2.1.23, 3.4.16.5
   chondroitin sulfate E (GalNAc4,6diS-GlcA), degradation product 1 + H2O → chondroitin sulfate E (GalNAc4,6diS-GlcA), degradation product 2 + H+ + sulfate  (lysosome)
   Genes: (ctsa-1.1 or ctsa-1.2) and sul-2 and bgal-1

35. beta-N-acetylhexosaminidase (chondroitin sulfate E...), EC 3.2.1.52
   chondroitin sulfate E (GalNAc4,6diS-GlcA), degradation product 2 + H2O → chondroitin sulfate E (GalNAc4,6diS-GlcA), degradation product 3 + N-acetylgalactosamine  (lysosome)
   Genes: hex-1 or hex-2 or hex-3

36. beta-glucuronidase (chondroitin sulfate E), EC 3.2.1.31
   chondroitin sulfate E (GalNAc4,6diS-GlcA), degradation product 3 + H2O → chondroitin sulfate E (GalNAc4,6diS-GlcA), degradation product 4 + glucuronate  (lysosome)
   Genes: klo-1 or Y105E8B.9

37. beta-N-acetylhexosaminidase (chondroitin sulfate E...), EC 3.2.1.52
   chondroitin sulfate E (GalNAc4,6diS-GlcA), degradation product 4 + 3 H2O → chondroitin sulfate E (GalNAc4,6diS-GlcA), degradation product 7 + 2 H+ + N-acetylgalactosamine + 2 sulfate  (lysosome)
   Genes: hex-1 or hex-2 or hex-3

38. chondroitin sulfate E (GalNAc4,6diS-GlcA), degradation product 7 hydrolysis
   chondroitin sulfate E (GalNAc4,6diS-GlcA), degradation product 7 + 5 H2O → D-xylose + 2 galactose + glucuronate + 2 H+ + 2 sulfate  (lysosome)

39. arylsulfatase B (chondroitin sulfate E), EC 3.1.6.12
   chondroitin sulfate E (GalNAc4,6diS-GlcA), degradation product 4 + H2O → chondroitin sulfate E (GalNAc4,6diS-GlcA), degradation product 5 + H+ + sulfate  (lysosome)
   Genes: sul-3

40. carboxypeptidase C (chondroitin sulfate E), EC 3.4.16.5, 3.2.1.35, 3.1.6.4, 3.2.1.23
   chondroitin sulfate E (GalNAc4,6diS-GlcA), degradation product 5 + H2O → chondroitin sulfate E (GalNAc4,6diS-GlcA), degradation product 6 + H+ + sulfate  (lysosome)
   Genes: ctsa-1.1 or ctsa-1.2 or chhy-1 or sul-2 or bgal-1

41. beta-N-acetylhexosaminidase (chondroitin sulfate E...), EC 3.2.1.52
   chondroitin sulfate E (GalNAc4,6diS-GlcA), degradation product 6 + H2O → chondroitin sulfate E (GalNAc4,6diS-GlcA), degradation product 7 + N-acetylgalactosamine  (lysosome)
   Genes: hex-1 or hex-2 or hex-3

42. hyaluronoglucosaminidase (chondroitin sulfate E (GalNAc4,6diS-GlcA), free chain), EC 3.2.1.35, 3.2.1.52
   chondroitin sulfate E (GalNAc4,6diS-GlcA), free chain + 3 H2O → chondroitin sulfate E (GalNAc4,6diS-GlcA), degradation product 3 + 2 H+ + N-acetylgalactosamine + 2 sulfate  (lysosome)
   Genes: hex-1 or chhy-1 or hex-2 or hex-3

Subsystem: Chondroitin sulfate degradation